Lipoprotein biosynthesis (diacylglyceryl transfer) in Kaistella flava (ex Peng et al. 2021)

Class: Protein modification. Proteins placed by automatic annotation (unreviewed entries).

Member: phosphatidylglycerol--prolipoprotein diacylglyceryl transferase (EC 2.5.1.145). Genes: lgt (Q73A0000_16655, A0A7M2YDY2)
  L-cysteinyl-[prolipoprotein] + a 1,2-diacyl-sn-glycero-3-phospho-(1'-sn-glycerol) = an S-1,2-diacyl-sn-glyceryl-L-cysteinyl-[prolipoprotein] + sn-glycerol 1-phosphate + H(+) [RHEA:56712]
